# Methane metabolism - Candidatus Nitrosopumilus sediminis
KEGG pathway nir00680
Organism: Candidatus Nitrosopumilus sediminis (Prokaryotes > Archaea > Nitrososphaerota > Nitrosopumilus)
Genes are placed on KEGG's reference pathway by orthology. The organism may not use every step.
Class: Metabolism > Energy metabolism

Methane is metabolized principally by methanotrophs and methanogens in the global carbon cycle. Methanotrophs consume methane as the only source of carbon, while methanogens produce methane as a metabolic byproduct. Methylotrophs, which are microorganisms that can obtain energy for growth by oxidizing one-carbon compounds, such as methanol and methane, are situated between methanotrophs and methanogens. Methanogens can obtain energy for growth by converting a limited number of substrates to methane under anaerobic conditions. Three types of methanogenic pathways are known: CO2 to methane, methanol to methane, and acetate to methane. Methanogens use 2-mercaptoethanesulfonate (CoM; coenzyme M) as the terminal methyl carrier in methanogenesis and have four enzymes for CoM biosynthesis. Coenzyme B-Coenzyme M heterodisulfide reductase (Hdr), requiring for the final reaction steps of methanogenic pathway, is divided into two types: cytoplasmic HdrABC in most methanogens and membrane-bound HdrED in Methanosarcina species. In methanotrophs and methyltrophs methane is oxidized to form formaldehyde, which is at the diverging point for further oxidation to CO2 for energy source and assimilation for biosynthesis. There are three pathways that convert formaldehyde to C2 or C3 compounds: serine pathway, ribulose monophosphate pathway, and xylulose monophosphate pathway. The first two pathways are found in prokaryotes and the third is found in yeast. As a special case of methylotrophs, various amines can be used as carbon sources in trimethylamine metabolism.

## F420 biosynthesis, archaea (module M00378, complete in this genome)
Step 1: 5-Amino-6-(1-D-ribitylamino)uracil => 5-Amino-5-(4-hydroxybenzyl)-6-(D-ribitylimino)-5,6-dihydrouracil. 5-Amino-6-(1-D-ribitylamino)uracil + L-Tyrosine + S-Adenosyl-L-methionine <=> 5-Amino-5-(4-hydroxybenzyl)-6-(D-ribitylimino)-5,6-dihydrouracil + Iminoglycine + L-Methionine + 5'-Deoxyadenosine (R12161, EC 2.5.1.147). Catalysed by 5-amino-6-(D-ribitylamino)uracil---L-tyrosine 4-hydroxyphenyl transferase: NSED_03095.
Step 2: 5-Amino-5-(4-hydroxybenzyl)-6-(D-ribitylimino)-5,6-dihydrouracil => 7,8-Didemethyl-8-hydroxy-5-deazariboflavin. 5-Amino-5-(4-hydroxybenzyl)-6-(D-ribitylimino)-5,6-dihydrouracil + S-Adenosyl-L-methionine <=> 7,8-Didemethyl-8-hydroxy-5-deazariboflavin + Ammonia + L-Methionine + 5'-Deoxyadenosine (R12162, EC 4.3.1.32). Catalysed by 7,8-didemethyl-8-hydroxy-5-deazariboflavin synthase: NSED_03100.
Step 3: New starting compound: (2S)-2-Phospholactate => (2S)-Lactyl-2-diphospho-5'-guanosine. (2S)-2-Phospholactate + GTP <=> (2S)-Lactyl-2-diphospho-5'-guanosine + Diphosphate (R09397, EC 2.7.7.68). Catalysed by 2-phospho-L-lactate/phosphoenolpyruvate guanylyltransferase: NSED_03220.
Step 4: (2S)-Lactyl-2-diphospho-5'-guanosine + 7,8-Didemethyl-8-hydroxy-5-deazariboflavin => Coenzyme F420-0. 7,8-Didemethyl-8-hydroxy-5-deazariboflavin + (2S)-Lactyl-2-diphospho-5'-guanosine <=> Coenzyme F420-0 + GMP (R09398, EC 2.7.8.28). Catalysed by LPPG:FO 2-phospho-L-lactate transferase: NSED_03225.
Step 5: Coenzyme F420-0 => Coenzyme F420-1. Coenzyme F420-0 + GTP + L-Glutamate <=> Coenzyme F420-1 + GDP + Orthophosphate (R09399, EC 6.3.2.31). Catalysed by coenzyme F420-0:L-glutamate ligase / coenzyme F420-1:gamma-L-glutamate ligase: NSED_03390.
Step 6: Coenzyme F420-1 => Coenzyme F420. Coenzyme F420-1 + GTP + L-Glutamate <=> Coenzyme F420 + GDP + Orthophosphate (R09400, EC 6.3.2.34). Catalysed by coenzyme F420-0:L-glutamate ligase / coenzyme F420-1:gamma-L-glutamate ligase: NSED_03390.

## Serine biosynthesis, glycerate-3P => serine (module M00020, partly present)
Step 1: 3-Phospho-D-glycerate => 3-Phosphonooxypyruvate. 3-Phospho-D-glycerate + NAD+ <=> 3-Phosphonooxypyruvate + NADH + H+ (R01513, EC 1.1.1.95). Catalysed by D-3-phosphoglycerate dehydrogenase / 2-oxoglutarate reductase: NSED_07055.
Step 2: 3-Phosphonooxypyruvate => O-Phospho-L-serine. Reaction R04173. No gene is listed for this step.
Step 3: O-Phospho-L-serine => L-Serine. O-Phospho-L-serine + H2O <=> L-Serine + Orthophosphate (R00582, EC 3.1.3.3). Catalysed by phosphoserine phosphatase: NSED_03385.

## Further reactions
  Glycine => L-Serine. 5,10-Methylenetetrahydrofolate + Glycine + H2O <=> Tetrahydrofolate + L-Serine (R00945, EC 2.1.2.1). Catalysed by glycine hydroxymethyltransferase: glyA (NSED_09600).
  D-Glycerate => 2-Phospho-D-glycerate. D-Glycerate + ATP <=> 2-Phospho-D-glycerate + ADP (R08572, EC 2.7.1.165). Catalysed by glycerate 2-kinase: NSED_06445.
  2-Phospho-D-glycerate <=> Phosphoenolpyruvate. 2-Phospho-D-glycerate <=> Phosphoenolpyruvate + H2O (R00658, EC 4.2.1.11). Catalysed by enolase 1/2/3: NSED_01530.
  Oxaloacetate => (S)-Malate. (S)-Malate + NAD+ <=> Oxaloacetate + NADH + H+ (R00342, EC 1.1.1.37). Catalysed by malate dehydrogenase: NSED_01625, NSED_03450.
  5,10-Methylenetetrahydromethanopterin => 5-Methyl-5,6,7,8-tetrahydromethanopterin. 5,10-Methylenetetrahydromethanopterin + Reduced coenzyme F420 <=> 5-Methyl-5,6,7,8-tetrahydromethanopterin + Coenzyme F420 (R04464, EC 1.5.98.2). Catalysed by 5,10-methylenetetrahydromethanopterin reductase: NSED_04635.
  5-Methyl-5,6,7,8-tetrahydromethanopterin + Coenzyme M <=> 2-(Methylthio)ethanesulfonate. 5-Methyl-5,6,7,8-tetrahydromethanopterin + Coenzyme M + 2 Sodium cation(side 1) <=> 5,6,7,8-Tetrahydromethanopterin + 2-(Methylthio)ethanesulfonate + 2 Sodium cation(side 2) (R04347, EC 7.2.1.4). Catalysed by tetrahydromethanopterin S-methyltransferase subunit A: NSED_09300.
  Acetate <=> Acetyl-CoA. ATP + Acetate + CoA <=> AMP + Diphosphate + Acetyl-CoA (R00235, EC 6.2.1.1). Catalysed by acetyl-CoA synthetase: NSED_04840, NSED_03630.
  (2R)-3-Sulfolactate => 3-Sulfopyruvate. (2R)-3-Sulfolactate + NAD+ <=> 3-Sulfopyruvate + NADH + H+ (R07136, EC 1.1.1.37). Catalysed by malate dehydrogenase: NSED_01625, NSED_03450.
  Glycerone phosphate <=> D-Fructose 1,6-bisphosphate. D-Fructose 1,6-bisphosphate <=> Glycerone phosphate + D-Glyceraldehyde 3-phosphate (R01068, EC 4.1.2.13). Catalysed by fructose 1,6-bisphosphate aldolase/phosphatase: NSED_06095; fructose-bisphosphate aldolase / 2-amino-3,7-dideoxy-D-threo-hept-6-ulosonate synthase: NSED_02805.
  D-Fructose 1,6-bisphosphate => D-Fructose 6-phosphate. D-Fructose 1,6-bisphosphate + H2O <=> D-Fructose 6-phosphate + Orthophosphate (R00762, EC 3.1.3.11). Catalysed by fructose 1,6-bisphosphate aldolase/phosphatase: NSED_06095.
  Methane => Methanol. Methane + Hydroquinone + Oxygen <=> Methanol + Quinone + H2O (R09518, EC 1.14.18.3). Catalysed by methane monooxygenase subunit A: NSED_08255; methane/ammonia monooxygenase subunit B: NSED_08270; methane/ammonia monooxygenase subunit C: NSED_08265.
  L-Serine => 5,10-Methylenetetrahydromethanopterin. L-Serine + 5,6,7,8-Tetrahydromethanopterin <=> 5,10-Methylenetetrahydromethanopterin + Glycine + H2O (R09099, EC 2.1.2.1). Catalysed by glycine hydroxymethyltransferase: glyA.
  2-Phospho-D-glycerate <=> 3-Phospho-D-glycerate (R01518, EC 5.4.2.11, 5.4.2.12). Catalysed by 2,3-bisphosphoglycerate-dependent phosphoglycerate mutase: NSED_00380; 2,3-bisphosphoglycerate-independent phosphoglycerate mutase: NSED_02705.
  Phosphoenolpyruvate => Enolpyruvoyl-2-diphospho-5'-guanosine. Phosphoenolpyruvate + GTP <=> Enolpyruvoyl-2-diphospho-5'-guanosine + Diphosphate (R12646, EC 2.7.7.105). Catalysed by 2-phospho-L-lactate/phosphoenolpyruvate guanylyltransferase: NSED_03220.
  Enolpyruvoyl-2-diphospho-5'-guanosine + 7,8-Didemethyl-8-hydroxy-5-deazariboflavin => Dehydro coenzyme F420-0. Enolpyruvoyl-2-diphospho-5'-guanosine + 7,8-Didemethyl-8-hydroxy-5-deazariboflavin <=> GMP + Dehydro coenzyme F420-0 (R12648, EC 2.7.8.28). Catalysed by LPPG:FO 2-phospho-L-lactate transferase: NSED_03225.
  Links Coenzyme M + 5-Methyl-H4SPT and 2-(Methylthio)ethanesulfonate + Tetrahydrosarcinapterin. 5-Methyl-H4SPT + Coenzyme M + 2 Sodium cation(side 1) <=> Tetrahydrosarcinapterin + 2-(Methylthio)ethanesulfonate + 2 Sodium cation(side 2) (R12291, EC 7.2.1.4). Catalysed by tetrahydromethanopterin S-methyltransferase subunit A: NSED_09300.

## Compounds on the reference map, across all species
CO2; Pyruvate; Acetyl-CoA; Acetate; Oxaloacetate; Glycine; Glyoxylate; Formate; L-Serine; Formaldehyde; Phosphoenolpyruvate; L-Tyrosine; D-Fructose 6-phosphate; Tetrahydrofolate; Glycerone phosphate; D-Glyceraldehyde 3-phosphate; Methanol; 5,10-Methylenetetrahydrofolate; (S)-Malate; Hydroxypyruvate; Glycerone; 3-Phospho-D-glycerate; D-Ribulose 5-phosphate; Methylamine; Acetyl phosphate; D-Xylulose 5-phosphate; CO; D-Glycerate; 2-Oxoadipate; D-Fructose 1,6-bisphosphate; Tyramine; Dimethylamine; Trimethylamine; Sulfoacetaldehyde; 2-Phospho-D-glycerate; Methanofuran; Coenzyme F420; Formylmethanofuran; O-Phospho-L-serine; S-Formylglutathione; N-Methyl-L-glutamate; Reduced coenzyme F420; Trimethylamine N-oxide; 5,6,7,8-Tetrahydromethanopterin; 5-Formyl-5,6,7,8-tetrahydromethanopterin; Methane; 3-Phosphonooxypyruvate; Coenzyme M; 2-(Methylthio)ethanesulfonate; 5,10-Methenyltetrahydromethanopterin; L-Malyl-CoA; 5,10-Methylenetetrahydromethanopterin; 5-Methyl-5,6,7,8-tetrahydromethanopterin; Coenzyme B; 5-Amino-6-(1-D-ribitylamino)uracil; Coenzyme M 7-mercaptoheptanoylthreonine-phosphate heterodisulfide; 3-Sulfopyruvate; D-arabino-Hex-3-ulose 6-phosphate; (2R)-O-Phospho-3-sulfolactate; (2R)-3-Sulfolactate; S-(Hydroxymethyl)glutathione; (R)-(Homo)2-citrate; 2-Oxopimelate; 2-Oxosuberate; 7-Oxoheptanoic acid; 7-Mercaptoheptanoic acid; 7-Mercaptoheptanoylthreonine; (-)-threo-Iso(homo)2-citrate; (R)-(Homo)3-citrate; (-)-threo-Iso(homo)3-citrate; 5-Methyl-H4SPT; Tetrahydrosarcinapterin; Coenzyme F420-3; Coenzyme F420-1; Coenzyme F420-0; 7,8-Didemethyl-8-hydroxy-5-deazariboflavin; (2S)-Lactyl-2-diphospho-5'-guanosine; (2S)-2-Phospholactate; cis-(Homo)2-aconitate; cis-(Homo)3-aconitate; gamma-Glutamyltyramine; (5-Formylfuran-3-yl)methyl phosphate; [5-(Aminomethyl)furan-3-yl]methyl phosphate; [5-(Aminomethyl)furan-3-yl]methyl diphosphate; (4-{4-[2-(gamma-L-Glutamylamino)ethyl]phenoxymethyl}furan-2-yl)methanamine; 5-Amino-5-(4-hydroxybenzyl)-6-(D-ribitylimino)-5,6-dihydrouracil; Dehydro coenzyme F420-0; Enolpyruvoyl-2-diphospho-5'-guanosine

## Modules complete in this genome
  F420 biosynthesis, archaea (M00378)

## Related pathways
  Glycolysis / Gluconeogenesis; Pentose phosphate pathway; Glycine, serine and threonine metabolism; Lysine biosynthesis; Glyoxylate and dicarboxylate metabolism; Other carbon fixation pathways; Riboflavin metabolism; Folate biosynthesis; Nitrogen metabolism; Sulfur metabolism
